A KEGG organism pathway
Organism: Myroides albus (Prokaryotes > Bacteria > Bacteroidota > Myroides)
Derived from the reference map by orthology, which does not show that the pathway is active here.

## Reactions
* Homogentisate => 4-Maleylacetoacetate. Homogentisate + Oxygen <=> 4-Maleylacetoacetate (R02519, EC 1.13.11.5). Catalysed by homogentisate 1,2-dioxygenase: NWE55_06685.
* 4-Fumarylacetoacetate => Fumarate + Acetoacetate. Acetoacetate + Fumarate <=> 4-Fumarylacetoacetate + H2O (R01364, EC 3.7.1.2). Catalysed by fumarylacetoacetase: fahA (NWE55_16220).

Name of this pathway: Styrene degradation - Myroides albus
KEGG pathway mals00643
Class: Metabolism > Xenobiotics biodegradation and metabolism
